Glycine cleavage in Saliniradius amylolyticus HMF8227

Genome GCF_003143555.1 (Gammaproteobacteria); 5 of 5 orthologous groups present.

- GcvP1, Glycine cleavage system protein P (pyridoxal-binding), N-terminal domain (COG0403; EC 1.4.4.2): HMF8227_RS03215 (WP_109338808.1, 962 aa)
  N(6)-[(R)-lipoyl]-L-lysyl-[glycine-cleavage complex H protein] + glycine + H(+) = N(6)-[(R)-S(8)-aminomethyldihydrolipoyl]-L-lysyl-[glycine-cleavage complex H protein] + CO2
- GcvP2, Glycine cleavage system protein P (pyridoxal-binding), C-terminal domain (COG1003; EC 1.4.4.2): HMF8227_RS03215 (WP_109338808.1, 962 aa)
  N(6)-[(R)-lipoyl]-L-lysyl-[glycine-cleavage complex H protein] + glycine + H(+) = N(6)-[(R)-S(8)-aminomethyldihydrolipoyl]-L-lysyl-[glycine-cleavage complex H protein] + CO2
- GcvT, Glycine cleavage system protein T (aminomethyltransferase) (COG0404; EC 2.1.2.10): HMF8227_RS03205 (WP_109338806.1, 360 aa)
  N(6)-[(R)-S(8)-aminomethyldihydrolipoyl]-L-lysyl-[protein] + (6S)-5,6,7,8-tetrahydrofolate = N(6)-[(R)-dihydrolipoyl]-L-lysyl-[protein] + (6R)-5,10-methylene-5,6,7,8-tetrahydrofolate + NH4(+)
- GcvH, Glycine cleavage system protein H (lipoate-binding) (COG0509): HMF8227_RS03210 (WP_109338807.1, 129 aa)
- Lpd, Dihydrolipoyl dehydrogenase (COG1249; EC 1.8.1.4): HMF8227_RS10085 (WP_109340060.1, 468 aa), HMF8227_RS12165 (WP_109340432.1, 475 aa), HMF8227_RS12700 (WP_109340529.1, 712 aa), HMF8227_RS13910 (WP_109340755.1, 449 aa)
  N(6)-[(R)-dihydrolipoyl]-L-lysyl-[protein] + NAD(+) = N(6)-[(R)-lipoyl]-L-lysyl-[protein] + NADH + H(+)
